Malonyl-CoA biosynthesis in Gloeocapsopsis dulcis AAB1 = 1H9

Class: Lipid metabolism. Proteins placed by automatic annotation (unreviewed entries).

Sub-pathway: malonyl-CoA from acetyl-CoA
Step 1 of 1: biotin carboxylase (EC 6.3.4.14). Genes: BWI75_12380 (A0A6N8FWG5)
  N(6)-biotinyl-L-lysyl-[protein] + hydrogencarbonate + ATP = N(6)-carboxybiotinyl-L-lysyl-[protein] + ADP + phosphate + H(+) [RHEA:13501]
Step 1 of 1: acetyl-CoA carboxytransferase (EC 2.1.3.15). Genes: accD (BWI75_01670, A0A6N8FP36), accA (BWI75_14870, A0A6N8FWX5)
  N(6)-carboxybiotinyl-L-lysyl-[protein] + acetyl-CoA = N(6)-biotinyl-L-lysyl-[protein] + malonyl-CoA [RHEA:54728]
